EMBL GEMs Pontibacter chinhatensis LP51, a genome-scale metabolic model of Pontibacter chinhatensis LP51: subsystems with one or two reactions
The model file names no subsystems; reactions are grouped by the subsystem or pathway that their identifiers have in BiGG, VMH, KEGG or MetaCyc, so a group may be only a fragment of its pathway.

Ubiquinone and other terpenoid-quinone biosynthesis
- 2-Oxoglutarate + H+ + Isochorismate → 2-Succinyl-6-hydroxy-2,4-cyclohexadiene-1-carboxylate + CO2 + Pyruvate in the cytosol. 2 succinyl 6 hydroxy 2 4 cyclohexadiene 1 carboxylate synthase (EC 2.2.1.9, 2.5.1.64, 4.1.1.71), encoded by WP_092099101.1.

Benzoate degradation
- CoA + 3-Oxoadipyl-CoA → Acetyl-CoA + Succinyl-CoA in the cytosol. 3-oxoadipyl-CoA thiolase (EC 2.3.1.174), encoded by WP_092098939.1.

Urea cycle and metabolism of amino groups
- 4-Aminobutanal + H2O + NADP+ → 4-Aminobutanoate + 2 H+ + NADPH in the cytosol. 4-Aminobutyraldehyde:NAD+ oxidoreductase (EC 1.2.1.3), encoded by WP_092104339.1.

Carbohydrate Metabolism
- (S)-2-Acetolactate + H+ → CO2 + R Acetoin in the cytosol. Acetolactate decarboxylase (EC 4.1.1.5), no gene assigned.

Vitamins and Cofactor Biosynthesis
- CoA + H2O → 2 H+ + Pantetheine 4'-phosphate + Adenosine 3',5'-bisphosphate in the cytosol. Acyl Carrier Protein Synthase (EC 3.6.1.-), encoded by WP_092104445.1.
- 3 FAD + Protoporphyrinogen IX → 3 FADH2 + Protoporphyrin in the cytosol. Protoporphyrinogen oxidase (anaerobic, FAD), encoded by WP_092104383.1.

Propanoate metabolism
- ATP + CoA + Propionate (n-C3:0) → AMP + Propanoyl-CoA + Diphosphate in the cytosol. Acetyl-CoA synthase (propionate) (EC 6.2.1.17), encoded by WP_092101559.1.
- ATP + Bicarbonate + Propanoyl-CoA → ADP + H+ + (S)-Methylmalonyl-CoA + Phosphate in the cytosol. Propionyl-CoA carboxylase (EC 6.4.1.3), encoded by WP_092099889.1.

Nucleotides
- DAMP + DATP ⇌ 2 DADP in the cytosol. Adenylate kinase (d form), encoded by WP_092099937.1.
- ATP + H+ + Sulfate → Adenosine 5'-phosphosulfate + Diphosphate in the cytosol. Sulfate adenylyltransferase (EC 2.7.7.4), encoded by WP_092103183.1 and WP_092103185.1.

IMP Biosynthesis
- 5-amino-1-(5-phospho-D-ribosyl)imidazole + CO2 ⇌ 5-amino-1-(5-phospho-D-ribosyl)imidazole-4-carboxylate + H+ in the cytosol. Phosphoribosylaminoimidazole carboxylase (EC 4.1.1.21), encoded by WP_092099703.1 or (WP_092099703.1 and WP_092099704.1).

Glycerolipid metabolism
- D-Glyceraldehyde + H+ + NADPH → Glycerol + NADP+ in the cytosol. Alcohol dehydrogenase  glycerol  NADP (EC 1.1.1.72), encoded by WP_092097999.1 or WP_092105106.1.
- D-Glyceraldehyde + H2O + NAD+ → (R)-Glycerate + 2 H+ + NADH in the cytosol. D-Glyceraldehyde dehydrogenase (EC 1.2.1.3), encoded by WP_092099191.1 or WP_092104339.1.

Redox Metabolism
- Formaldehyde + H2O + NAD+ → Formate + 2 H+ + NADH in the cytosol. Aldehyde dehydrogenase  formaldehyde  NAD (EC 1.2.1.46), encoded by WP_092105494.1.

Tryptophan metabolism
- H2O + NAD+ + Indole 3 acetaldehyde → 2 H+ + NADH + Indole 3 acetate in the cytosol. Aldehyde dehydrogenase (indole-3-acetaldehyde, NAD) (EC 1.2.1.3), encoded by WP_092099191.1.
- 2-Oxoglutarate + L-Tryptophan ⇌ L-Glutamate + Indolepyruvate in the cytosol. Tryptophan transaminase (EC 2.6.1.27), encoded by WP_092104213.1.

Starch metabolism
- 199 H2O + Amylose (n=300 repeat units, alpha-1,4-glc) → 100 D-Glucose + 100 Maltose in the extracellular space. Amylose hydrolysis by alpha-1,4-amylase, encoded by WP_092098388.1.

Phenylalanine, tyrosine and tryptophan biosynthesis
- Chorismate + Ammonium → Anthranilate + H+ + H2O + Pyruvate in the cytosol. Anthranilate synthase 2 (EC 4.1.3.27), encoded by WP_092097853.1 and WP_092104937.1.

Urea cycle/amino group metabolism
- L-Arginine + H2O → Ornithine + Urea in the cytosol. Arginase (EC 3.5.3.1), encoded by WP_092097810.1.

Transport, ABC system
- ATP [cytosol] + H2O [cytosol] + Choline sulfate [periplasm] → ADP [cytosol] + H+ [cytosol] + Phosphate [cytosol] + Choline sulfate [cytosol]. Choline sulfate ABC transporter, no gene assigned.

Alternate Carbon and Nitrogen source, Amines and Polyamines Metabolism
- H2O + Choline sulfate → Choline + H+ + Sulfate in the cytosol. CHOLINE-SULFATASE-RXN (EC 3.1.6.6), encoded by WP_092103164.1.

cyanophycin metabolism
- 2 H2O + Cyanophycin (multi-Larginyl-poli [L--aspartic acid]) polimer (n+2) → L-Arginine + L-Aspartate + Cyanophycin (multi-Larginyl-poli [L--aspartic acid]) polimer (n) in the cytosol. Cyanophycinase, encoded by WP_092104235.1.
- L-Arginine + L-Aspartate + 2 ATP + Cyanophycin (multi-Larginyl-poli [L--aspartic acid]) polimer (n) → 2 ADP + 2 H+ + 2 Phosphate + Cyanophycin (multi-Larginyl-poli [L--aspartic acid]) polimer (n+2) in the cytosol. Cyanophycin sinthetase, encoded by WP_092098562.1.

Membrane bioenergetics
- 4 H+ [cytosol] + 0.5 O2 [cytosol] + Menaquinol 7 [cytosol] → H2O [cytosol] + 4 H+ [extracellular space] + Menaquinone 7 [cytosol]. Menauinol oxidase  72 protons, no gene assigned.
- H+ + NADH + Menaquinone 7 → NAD+ + Menaquinol 7 in the cytosol. NADH dehydrogenase  Menaquinone 7  no proton, encoded by WP_092100124.1.

Purine metabolism
- ATP + Deoxyadenosine → ADP + DAMP + H+ in the cytosol. Deoxyadenosine kinase (EC 2.7.1.76), encoded by WP_092099748.1.

Other Amino Acid Metabolism
- D-Alanine + H2O + O2 → Hydrogen peroxide + Ammonium + Pyruvate in the cytosol. D amino acid oxidase (EC 1.4.3.3), encoded by WP_092100244.1.
- L-Alanine + Reduced glutathione → Cys-Gly + 5 L Glutamyl L alanine in the cytosol. G glutamyltransferase (EC 2.3.2.2), encoded by WP_092100324.1.

Secondary transporters
- 2-Dehydro-3-deoxy-D-gluconate [extracellular space] + H+ [extracellular space] ⇌ 2-Dehydro-3-deoxy-D-gluconate [cytosol] + H+ [cytosol]. 2-dehydro-3-deoxy-D-gluconate transport via proton symport, reversible, no gene assigned.
- H+ [extracellular space] + D-Sorbitol [extracellular space] → H+ [cytosol] + D-Sorbitol [cytosol]. D sorbitol transport in via proton symport, no gene assigned.

Folate biosynthesis
- Dihydroneopterin → Glycolaldehyde + 2 Amino 4 hydroxy 6 hydroxymethyl 7 8 dihydropteridine in the cytosol. Dihydroneopterin aldolase, encoded by WP_092101661.1.
- Chorismate + Ammonium → 4-amino-4-deoxychorismate + H2O in the cytosol. PABB (EC 2.6.1.85), encoded by WP_092097929.1.

UTP/CTP de novo Synthesis
- (S)-Dihydroorotate + Menaquinone 6 ⇌ Orotate + Menaquinol 6 in the cytosol. DHORD3 (EC 1.3.3.1), encoded by WP_092104784.1.

Tetrahydrobiopterin
- H+ + NADH + 6,7-Dihydrobiopterin → NAD+ + Tetrahydrobiopterin in the cytosol. 6,7-dihydropteridine reductase (EC 1.5.1.34), encoded by WP_092099608.1.

Energy Metabolism
- 2 Fe3+ [extracellular space] + Ubiquinol [cytosol] → 2 Fe2+ [extracellular space] + 2 H+ [extracellular space] + Ubiquinone [cytosol]. Quinon:iron(III) oxidoreductase, no gene assigned.

Glycolysis
- FAD [cytosol] + D-Gluconate [periplasm] ⇌ FADH2 [cytosol] + 2-Dehydro-D-gluconate [periplasm]. GADktpp (EC 1.1.99.3), encoded by WP_092099857.1 and WP_092100075.1.

Galactose metabolism
- Alpha-D-Galactose 1-phosphate + H+ + UTP ⇌ Diphosphate + UDPgalactose in the cytosol. Galactose 1 phosphate uridylyltransferase (EC 2.7.7.64), encoded by WP_092100069.1.

Glycine, serine and threonine metabolism
- Glycine + H+ + Lipoylprotein → CO2 + S Aminomethyldihydrolipoylprotein in the cytosol. Glycine-cleavage complex (EC 1.4.4.2), no gene assigned.

One carbon pool by folate
- 5,6,7,8-Tetrahydrofolate + S Aminomethyldihydrolipoylprotein → 5,10-Methylenetetrahydrofolate + Ammonium + Dihydrolipolprotein in the cytosol. Glycine cleavage complex (EC 2.1.2.10), encoded by WP_092101527.1 or (WP_092100234.1 and WP_092101527.1).

Membrane Metabolism
- 5 L Glutamyl L alanine → L-Alanine + 5-Oxoproline in the cytosol. GGLUCT2, no gene assigned.

Glucan Metabolism
- 3 H2O + Beta-1,3/1,4-glucan (Barley, n=4, Glc beta1->3,4 Glc) → 4 D-Glucose in the cytosol. Glucan hydrolysis by beta-1,4- and beta-1,3 glucosidase, encoded by WP_092099408.1 or WP_092099682.1.
- 5 H2O + Beta-1,3/1,4-glucan (Barley, n=6, Glc beta1->3,4 Glc) → 6 D-Glucose in the cytosol. Glucan hydrolysis by beta-1,4- and beta-1,3 glucosidase, encoded by WP_092099408.1 or WP_092099682.1.

Glyoxylate Metabolism
- Glyoxylate + H+ + NADH → Glycolate + NAD+ in the cytosol. Glycolate dehydrogenase (NAD) (EC 1.1.1.79), encoded by WP_092103596.1.
- Glyoxylate + H+ + NADPH → Glycolate + NADP+ in the cytosol. Glycolate dehydrogenase (NADP) (EC 1.1.1.79), encoded by WP_092103596.1.

Glycogen Metabolism
- 1124 H2O + Glycogen (n=1500 repeat units) (glc alpha 1,4/6 glc) → 750 D-Glucose + 375 Maltose in the extracellular space. Glycogen hydrolysis by samylases, encoded by WP_092098388.1.

Calvin cycle/Pentose phosphate pathway
- (R)-S-Lactoylglutathione ⇌ Reduced glutathione + Methylglyoxal in the cytosol. Glyoxalase I; Ni-dependent (EC 4.4.1.5), encoded by WP_092104019.1.

Glutathione metabolism
- 2 Reduced glutathione + Hydrogen peroxide → Oxidized glutathione + 2 H2O in the cytosol. Glutathione peridoxase (EC 1.11.1.9), encoded by WP_092104402.1.
- ATP + 2 H2O + 5-Oxoproline → ADP + L-Glutamate + H+ + Phosphate in the cytosol. 5-Oxoproline amidohydrolase (ATP-hydrolysing) (ir) (EC 3.5.2.9), no gene assigned.

Citrate cycle (TCA cycle)
- Isocitrate + NAD+ ⇌ 2-Oxoglutarate + CO2 + NADH in the cytosol. Isocitrate dehydrogenase (NAD) (EC 1.1.1.41), encoded by WP_092100666.1.

Channel-type facilitator
- Potassium [cytosol] + H+ [extracellular space] → H+ [cytosol] + Potassium [extracellular space]. Potassium transport out via proton antiport, encoded by WP_092098283.1 or WP_092098285.1 or WP_092098287.1 or WP_092098289.1 or WP_092098294.1.

Respiratory chain
- D-Lactate + Menaquinone 6 → Pyruvate + Menaquinol 6 in the cytosol. LDH D1, no gene assigned.

Laminarine Metabolism
- H2O + Laminaribiose → 2 D-Glucose in the cytosol. Laminaribiase, encoded by WP_092099408.1.
- 14 H2O + Laminarin (n=30 repeat units, beta -1,3 glc) → 15 Laminaribiose in the extracellular space. Laminarinase (extracellular), encoded by WP_092099682.1.

Fructose and mannose metabolism
- GTP + H+ + D-Mannose 1-phosphate → GDP-D-mannose + Diphosphate in the cytosol. Mannose 1 phosphate guanylyltransferase (EC 2.7.7.13), encoded by WP_092099658.1.
- NAD+ + D-Sorbitol → D-Fructose + H+ + NADH in the cytosol. D sorbitol dehydrogenase  D fructose producing (EC 1.1.1.15), encoded by WP_092100281.1.

Terpenoid backbone biosynthesis
- 2-C-methyl-D-erythritol 2,4-cyclodiphosphate + NADPH → 1-hydroxy-2-methyl-2-(E)-butenyl 4-diphosphate + H2O + NADP+ in the cytosol. 2C-methyl-D-erythritol 2,4 cyclodiphosphate dehydratase, encoded by WP_092097962.1.

1 2 Propanediol Catabolism
- CoA + NAD+ + Propanal ⇌ H+ + NADH + Propanoyl-CoA in the cytosol. Methylmalonate-semialdehyde dehydrogenase (propanol) (EC 1.2.1.87), no gene assigned.

Wood Ljungadhl Pathway
- H+ + 5,10-Methylenetetrahydrofolate + 2 NADH + Ferredoxin (oxidized form 4:2) ⇌ 5-Methyltetrahydrofolate + 2 NAD+ + Ferredoxin (reduced form 4:2) in the cytosol. 5,10-methylenetetrahydrofolate reductase (Ferredoxin) Electron bifurcating, no gene assigned.

Nicotinate and nicotinamide metabolism
- H+ + Nicotinate + 5-Phospho-alpha-D-ribose 1-diphosphate → Nicotinate D-ribonucleotide + Diphosphate in the cytosol. NAPRTase (EC 2.4.2.11), encoded by WP_092103774.1.

Other
- H+ + Ammonia ⇌ Ammonium in the cytosol. Ammomnium proton dissociation, spontaneous (no gene).

Biomass and maintenance functions
- ATP + H2O → ADP + H+ + Phosphate in the cytosol. Nucleoside-triphosphatase (ATP) (EC 3.6.4.9), encoded by WP_092098513.1 or WP_092099692.1 or WP_092105608.1.
- ATP + H2O → ADP + H+ + Phosphate in the cytosol. ATP maintenance requirement (EC 3.6.1.15, 3.6.1.3, 3.6.1.5), spontaneous (no gene).

Nitrite metabolism
- Nitrate + Reduced thioredoxin → H2O + Nitrite + Oxidized thioredoxin in the cytosol. NTRARz, encoded by WP_092105142.1.

Aromatic Acid Breakdown
- Phenylacetic acid [extracellular space] ⇌ Phenylacetic acid [periplasm]. Phenylacetic acid transport via outer membrane porin, encoded by WP_092097997.1.

Gluconeogenesis
- H+ + Pyruvate + Lipoamide → CO2 + S-Acetyldihydrolipoamide in the cytosol. Pyruvate dehydrogenase (lipoamide) (EC 1.2.4.1), encoded by WP_092103001.1 or WP_092104191.1.
- CoA + S-Acetyldihydrolipoamide ⇌ Acetyl-CoA + Dihydrolipoamide in the cytosol. Pyruvate dehydrogenase (dihydrolipoamide) reversible (EC 2.3.1.12), no gene assigned.

Homogentisate Pathway
- O2 + L-Phenylalanine + Tetrahydrobiopterin → H2O + L-Tyrosine + 6,7-Dihydrobiopterin in the cytosol. L-Phenylalanine,tetrahydrobiopterin:oxygen oxidoreductase (4-hydroxylating) Phenylalanine, tyrosine and tryptophan biosynthesis EC:1.14.16.1, encoded by WP_092104423.1.

Fatty Acid Metabolism
- H2O + Phosphatidyl 1D myo inositol → 1,2-Diacyl-sn-glycerol (dihexadecanoyl, n-C16:0) + H+ + 1D-myo-Inositol 1-phosphate in the cytosol. PLCD, no gene assigned.

Respiration
- ATP + Diphosphate → ADP + Inorganic triphosphate in the cytosol. Polyphosphate kinase, encoded by WP_092099358.1 or WP_092101335.1.
- ATP + Phosphate → ADP + Diphosphate in the cytosol. Polyphosphate kinase, encoded by WP_092099358.1 or WP_092101335.1.

Vitamin B6 metabolism
- O2 + Pyridoxine → Hydrogen peroxide + Pyridoxal in the cytosol. Pyridoxine oxidase (EC 1.4.3.5), encoded by WP_092098133.1 or WP_092101213.1.

Pyridoxine Metabolism
- 2 Hydrogen peroxide + Pyridoxamine → 2 H2O + Ammonium + 0.5 O2 + Pyridoxal in the cytosol. Pyridoxal oxidase (EC 1.4.3.5), encoded by WP_092098133.1.

Alternate Carbon source
- H2O + Raffinose → D-Fructose + Melibiose in the periplasm. Raffinose hydrolase (EC 3.2.1.26), no gene assigned.

Pentose and glucuronate interconversions
- H+ [extracellular space] + Ribitol [extracellular space] → H+ [cytosol] + Ribitol [cytosol]. Ribitol transport in via proton symporter, no gene assigned.
- NAD+ + Ribitol ⇌ H+ + NADH + D-Ribulose in the cytosol. Ribitol dehydrogenase (EC 1.1.1.56), encoded by WP_092099595.1 or WP_092103959.1.

Glycogen and sucrose metabolism
- D-Fructose 6-phosphate + UDPglucose → H+ + Sucrose 6-phosphate + UDP in the cytosol. Sucrose phosphate synthase (EC 2.4.1.14), encoded by WP_092098734.1.
- H2O + Sucrose 6-phosphate → Phosphate + Sucrose in the cytosol. Sucrose-phosphate phosphatase (EC 3.1.3.24), no gene assigned.

Cofactor and Prosthetic Group Metabolism
- Hydrogen peroxide + Reduced thioredoxin → 2 H2O + Oxidized thioredoxin in the cytosol. Hydrogen peroxide reductase (thioredoxin) (EC 1.11.1.16), encoded by (WP_092099565.1 and WP_092100972.1) or (WP_092099565.1 and WP_092101808.1).

UREA CYCLE
- 2 H+ + H2O + Urea → CO2 + 2 Ammonium in the cytosol. Urease (EC 3.5.1.5), encoded by (WP_092099251.1 and WP_092099252.1 and WP_092099253.1) or (WP_092099251.1 and WP_092099253.1 and WP_092105214.1) or (WP_092099253.1 and WP_092105212.1 and WP_092105214.1) or (WP_092099249.1 and WP_092099250.1 and WP_092099251.1 and WP_092105206.1 and WP_092105208.1 and WP_092105214.1).